Lipid metabolism > galactolipid and sulfolipid biosynthesis > UDP-sulfoquinovose:DAG sulfoquinovosyltransferase
Olea europaea, MapMan bin assignment (PLAZA 5.0)

Identifier: 5.3.7
Parent bin: Lipid metabolism > galactolipid and sulfolipid biosynthesis

Genes assigned to this bin (2):
- Oeu015017.1
- Oeu030526.1
